A KEGG organism pathway
Organism: Isoalcanivorax pacificus (Prokaryotes > Bacteria > other Gammaproteobacteria > Isoalcanivorax)
Genes are placed on KEGG's reference pathway by orthology. The organism may not use every step.

[Reaction sequence 1]
1) D-Fructose 6-phosphate => D-Glucosamine 6-phosphate. L-Glutamine + D-Fructose 6-phosphate <=> L-Glutamate + D-Glucosamine 6-phosphate (R00768, EC 2.6.1.16). Catalysed by glutamine---fructose-6-phosphate transaminase (isomerizing): S7S_18225.
2) D-Glucosamine 6-phosphate <=> alpha-D-Glucosamine 1-phosphate. alpha-D-Glucosamine 1-phosphate <=> D-Glucosamine 6-phosphate (R02060, EC 5.4.2.10). Catalysed by phosphoglucosamine mutase: S7S_03820, S7S_16515.
3) alpha-D-Glucosamine 1-phosphate => N-Acetyl-alpha-D-glucosamine 1-phosphate. Acetyl-CoA + alpha-D-Glucosamine 1-phosphate <=> CoA + N-Acetyl-alpha-D-glucosamine 1-phosphate (R05332, EC 2.3.1.157). Catalysed by bifunctional UDP-N-acetylglucosamine pyrophosphorylase / glucosamine-1-phosphate N-acetyltransferase: S7S_18230.
4) N-Acetyl-alpha-D-glucosamine 1-phosphate => UDP-N-acetyl-alpha-D-glucosamine. UTP + N-Acetyl-alpha-D-glucosamine 1-phosphate <=> Diphosphate + UDP-N-acetyl-alpha-D-glucosamine (R00416, EC 2.7.7.23). Catalysed by bifunctional UDP-N-acetylglucosamine pyrophosphorylase / glucosamine-1-phosphate N-acetyltransferase: S7S_18230.
5) UDP-N-acetyl-alpha-D-glucosamine => UDP-N-acetyl-3-(1-carboxyvinyl)-D-glucosamine. Phosphoenolpyruvate + UDP-N-acetyl-alpha-D-glucosamine <=> UDP-N-acetyl-3-(1-carboxyvinyl)-D-glucosamine + Orthophosphate (R00660, EC 2.5.1.7). Catalysed by UDP-N-acetylglucosamine 1-carboxyvinyltransferase: S7S_04595.
6) UDP-N-acetyl-3-(1-carboxyvinyl)-D-glucosamine => UDP-N-acetylmuramate. UDP-N-acetylmuramate + NAD+ <=> UDP-N-acetyl-3-(1-carboxyvinyl)-D-glucosamine + NADH + H+ (R03191, EC 1.3.1.98). Catalysed by UDP-N-acetylmuramate dehydrogenase: murB (S7S_09960). Alternatively: UDP-N-acetylmuramate + NADP+ <=> UDP-N-acetyl-3-(1-carboxyvinyl)-D-glucosamine + NADPH + H+ (R03192, EC 1.3.1.98). Catalysed by UDP-N-acetylmuramate dehydrogenase: murB.

[Reaction sequence 2]
1) 1,6-Anhydro-N-acetyl-beta-muramate => N-Acetylmuramic acid 6-phosphate. ATP + 1,6-Anhydro-N-acetyl-beta-muramate + H2O <=> ADP + N-Acetylmuramic acid 6-phosphate (R12755, EC 2.7.1.170). Catalysed by anhydro-N-acetylmuramic acid kinase: anmK (S7S_02665).
2) N-Acetylmuramic acid 6-phosphate => N-Acetylmuramate. N-Acetylmuramic acid 6-phosphate + H2O <=> N-Acetylmuramate + Orthophosphate (R11785, EC 3.1.3.105). Catalysed by N-acetyl-D-muramate 6-phosphate phosphatase: S7S_10755.
3) N-Acetylmuramate => N-Acetylmuramic acid alpha-1-phosphate. N-Acetylmuramate + ATP <=> N-Acetylmuramic acid alpha-1-phosphate + ADP (R11024, EC 2.7.1.221). Catalysed by N-acetylmuramate 1-kinase: S7S_14905.
4) N-Acetylmuramic acid alpha-1-phosphate => UDP-N-acetylmuramate. N-Acetylmuramic acid alpha-1-phosphate + UTP <=> UDP-N-acetylmuramate + Diphosphate (R11025, EC 2.7.7.99). Catalysed by N-acetyl-alpha-D-muramate 1-phosphate uridylyltransferase: S7S_14900.

[Reaction sequence 3 (genes listed for only part of it)]
1) alpha-D-Glucose => alpha-D-Glucose 6-phosphate. Reaction R01786 or R02189. No gene is listed for this step.
2) alpha-D-Glucose 6-phosphate <=> D-Glucose 1-phosphate. D-Glucose 1-phosphate <=> alpha-D-Glucose 6-phosphate (R00959, EC 5.4.2.2). Catalysed by phosphomannomutase / phosphoglucomutase: S7S_00400, S7S_10425.
3) D-Glucose 1-phosphate <=> UDP-glucose. UTP + D-Glucose 1-phosphate <=> Diphosphate + UDP-glucose (R00289, EC 2.7.7.9). Catalysed by UTP--glucose-1-phosphate uridylyltransferase: S7S_10440.

[Further reactions]
UDP-glucose => UDP-glucuronate. UDP-glucose + H2O + 2 NAD+ <=> UDP-glucuronate + 2 NADH + 2 H+ (R00286, EC 1.1.1.22). Catalysed by UDPglucose 6-dehydrogenase: S7S_10435.
D-Mannose 6-phosphate <=> D-Mannose 1-phosphate (R01818, EC 5.4.2.8). Catalysed by phosphomannomutase / phosphoglucomutase: S7S_00400, S7S_10425.
UDP-glucose <=> UDP-alpha-D-galactose (R00291, EC 5.1.3.2). Catalysed by UDP-glucose 4-epimerase: S7S_17285.
UDP-N-acetyl-alpha-D-glucosamine <=> UDP-N-acetyl-D-mannosamine (R00420, EC 5.1.3.14). Catalysed by UDP-N-acetylglucosamine 2-epimerase (non-hydrolysing): S7S_10575.
N-Acetyl-D-glucosamine => N-Acetyl-alpha-D-glucosamine 1-phosphate. N-Acetyl-D-glucosamine + ATP <=> N-Acetyl-alpha-D-glucosamine 1-phosphate + ADP (R08968, EC 2.7.1.162, 2.7.1.-). Catalysed by N-acetylmuramate 1-kinase: S7S_14905.
Chitobiose => N-Acetyl-D-glucosamine. Chitobiose + H2O <=> 2 N-Acetyl-D-glucosamine (R00022, EC 3.2.1.52). Catalysed by beta-N-acetylhexosaminidase: S7S_10150.
alpha-D-Glucose 6-phosphate <=> beta-D-Fructose 6-phosphate (R02740, EC 5.3.1.9). Catalysed by glucose-6-phosphate isomerase: pgi (S7S_10430).
alpha-D-Glucose 6-phosphate <=> D-Fructose 6-phosphate (R13199, EC 5.3.1.9). Catalysed by glucose-6-phosphate isomerase: pgi.

[Other genes on the map]
S7S_10570: capsular polysaccharide biosynthesis protein/UDP-glucose dehydrogenase/GDP mannose family protein, putati [K02474; EC 1.1.1.136, 1.1.1.-]
S7S_10535: polysaccharide biosynthesis protein [K15894; EC 4.2.1.115]
S7S_02200: (Fe-S)-binding protein [K00523; EC 1.17.1.1]

The pathway described above: Amino sugar and nucleotide sugar metabolism - Isoalcanivorax pacificus
KEGG pathway apac00520
Class: Metabolism > Glycan biosynthesis and metabolism

[Modules complete in this genome]
UDP-GlcNAc biosynthesis, prokaryotes, Fru-6P => UDP-GlcNAc (M00909)
UDP-MurNAc biosynthesis, Fru-6P => UDP-MurNAc (M00995)
UDP-MurNAc biosynthesis, anhMurNAc => UDP-MurNAc (M00996)
